Pathway: Ascorbate and aldarate metabolism - Streptococcus ferus
KEGG pathway sfer00053
Organism: Streptococcus ferus (Prokaryotes > Bacteria > Bacilli > Streptococcus)
Genes are placed on KEGG's reference pathway by orthology. The organism may not use every step.
Class: Metabolism > Carbohydrate metabolism

## Ascorbate degradation, ascorbate => D-xylulose-5P (module M00550, complete in this genome)
Step 1: Ascorbate => L-Ascorbate 6-phosphate. Protein N(pi)-phospho-L-histidine + Ascorbate <=> Protein histidine + L-Ascorbate 6-phosphate (R07671, EC 2.7.1.194). Catalysed by ascorbate PTS system EIIA or EIIAB component: ulaC_2 (NCTC12278_01780); ascorbate PTS system EIIB component: NCTC12278_01613, ulaB (NCTC12278_01781); ascorbate PTS system EIIC component: ulaA (NCTC12278_01612), sgaT (NCTC12278_01782).
Step 2: L-Ascorbate 6-phosphate => 3-Dehydro-L-gulonate 6-phosphate. L-Ascorbate 6-phosphate + H2O <=> 3-Dehydro-L-gulonate 6-phosphate (R07677, EC 3.1.1.-). Catalysed by L-ascorbate 6-phosphate lactonase: ulaG (NCTC12278_01775).
Step 3: 3-Dehydro-L-gulonate 6-phosphate => L-Xylulose 5-phosphate. 3-Dehydro-L-gulonate 6-phosphate + H+ <=> L-Xylulose 5-phosphate + CO2 (R07125, EC 4.1.1.85). Catalysed by 3-dehydro-L-gulonate-6-phosphate decarboxylase: ulaD (NCTC12278_01779).
Step 4: L-Xylulose 5-phosphate => L-Ribulose 5-phosphate. L-Ribulose 5-phosphate <=> L-Xylulose 5-phosphate (R03244, EC 5.1.3.22). Catalysed by L-ribulose-5-phosphate 3-epimerase: ulaE (NCTC12278_01778).
Step 5: L-Ribulose 5-phosphate <=> D-Xylulose 5-phosphate (R05850, EC 5.1.3.4). Catalysed by L-ribulose-5-phosphate 4-epimerase: ulaF (NCTC12278_01777).

## Modules complete in this genome
Ascorbate degradation, ascorbate => D-xylulose-5P (M00550)
